XMP biosynthesis via salvage pathway in Tissierella praeacuta DSM 18095

Class: Purine metabolism. Proteins placed by automatic annotation (unreviewed entries).

Sub-pathway: XMP from xanthine
Step 1 of 1: xanthine phosphoribosyltransferase (EC 2.4.2.22). Genes: xpt (SAMN02745784_01160, A0A1M4ULZ3)
  XMP + diphosphate = xanthine + 5-phospho-alpha-D-ribose 1-diphosphate [RHEA:10800]
